Organism: Kribbella sindirgiensis. Proteins placed by automatic annotation (unreviewed entries).

Sub-pathway: (S)-allantoin from urate
Step 1 of 3: factor independent urate hydroxylase (EC 1.7.3.3). Genes: pucL (E0H50_34150, A0A4R0I4U8)
  urate + O2 + H2O = 5-hydroxyisourate + H2O2 [RHEA:21368]

Not placed at a step:
Other members. Genes: uraD (E0H50_34185, A0A4R0I7U8)

Pathway: urate degradation (purine metabolism) in Kribbella sindirgiensis.
